# Pyrimidine metabolism - Desulfomarina profundi
KEGG pathway dbk00240
Organism: Desulfomarina profundi (Prokaryotes > Bacteria > Thermodesulfobacteriota > Desulfomarina)
Projected from a reference pathway through KEGG orthologs, so not all of it need apply to this organism.
Class: Metabolism > Nucleotide metabolism

Pyrimidine ribonucleotide biosynthesis, UMP => UDP/UTP,CDP/CTP (module M00052, complete in this genome)
1) UMP <=> UDP. ATP + UMP <=> ADP + UDP (R00158, EC 2.7.4.22). Catalysed by uridylate kinase: pyrH (DGMP_04990).
2) UDP <=> UTP. ATP + UDP <=> ADP + UTP (R00156, EC 2.7.4.6). Catalysed by nucleoside-diphosphate kinase: ndk (DGMP_15190).
3) UTP => CTP. ATP + UTP + Ammonia <=> ADP + Orthophosphate + CTP (R00571, EC 6.3.4.2). Catalysed by CTP synthase: pyrG (DGMP_33790). Alternatively: ATP + UTP + L-Glutamine + H2O <=> ADP + Orthophosphate + CTP + L-Glutamate (R00573, EC 6.3.4.2). Catalysed by CTP synthase: pyrG.
4) CTP <=> CDP. ATP + CDP <=> ADP + CTP (R00570, EC 2.7.4.6). Catalysed by nucleoside-diphosphate kinase: ndk.

De novo pyrimidine biosynthesis, glutamine (+ PRPP) => UMP (module M00051, partly present)
1) L-Glutamine => Carbamoyl phosphate. 2 ATP + L-Glutamine + HCO3- + H2O <=> 2 ADP + Orthophosphate + L-Glutamate + Carbamoyl phosphate (R00575, EC 6.3.5.5). Catalysed by carbamoyl-phosphate synthase large subunit: carB (DGMP_25930); carbamoyl-phosphate synthase small subunit: carA (DGMP_25920).
2) Carbamoyl phosphate => N-Carbamoyl-L-aspartate. Carbamoyl phosphate + L-Aspartate <=> Orthophosphate + N-Carbamoyl-L-aspartate (R01397, EC 2.1.3.2). Catalysed by aspartate carbamoyltransferase catalytic subunit: pyrB (DGMP_29760).
3) N-Carbamoyl-L-aspartate <=> (S)-Dihydroorotate. (S)-Dihydroorotate + H2O <=> N-Carbamoyl-L-aspartate (R01993, EC 3.5.2.3). Catalysed by dihydroorotase: pyrC (DGMP_29750).
4) (S)-Dihydroorotate <=> Orotate. (S)-Dihydroorotate + Fumarate <=> Orotate + Succinate (R01867, EC 1.3.98.1). Catalysed by dihydroorotate dehydrogenase (fumarate): DGMP_36840. Alternatively: (S)-Dihydroorotate + NAD+ <=> Orotate + H+ + NADH (R01869, EC 1.3.1.14). Catalysed by dihydroorotate dehydrogenase electron transfer subunit: DGMP_24990, DGMP_25000; dihydroorotate dehydrogenase (NAD+) catalytic subunit: pyrD (DGMP_24980).
5) Orotate + 5-Phospho-alpha-D-ribose 1-diphosphate <=> Orotidine 5'-phosphate. Orotidine 5'-phosphate + Diphosphate <=> Orotate + 5-Phospho-alpha-D-ribose 1-diphosphate (R01870, EC 2.4.2.10). Catalysed by orotate phosphoribosyltransferase: pyrE (DGMP_12060).
6) Orotidine 5'-phosphate => UMP. Orotidine 5'-phosphate <=> UMP + CO2 (R00965, EC 4.1.1.23). Catalysed by orotidine-5'-phosphate decarboxylase: pyrF (DGMP_33490).

Pyrimidine deoxyribonucleotide biosynthesis, UDP => dTTP (module M00938, partly present)
1) UDP => dUDP. dUDP + Thioredoxin disulfide + H2O <=> Thioredoxin + UDP (R02018, EC 1.17.4.1). Catalysed by ribonucleoside-diphosphate reductase alpha chain: nrdJ (DGMP_10270).
2) dUDP <=> dUTP. ATP + dUDP <=> ADP + dUTP (R02331, EC 2.7.4.6). Catalysed by nucleoside-diphosphate kinase: ndk.
3) dUTP => dUMP. dUTP + H2O <=> dUMP + Diphosphate (R02100, EC 3.6.1.23). Catalysed by dUTP diphosphatase: dut (DGMP_19110).
4) dUMP => dTMP. 5,10-Methylenetetrahydrofolate + dUMP + NADPH + H+ <=> Tetrahydrofolate + dTMP + NADP+ (R06613, EC 2.1.1.148). Catalysed by thymidylate synthase (FAD): DGMP_15930.
5) dTMP => dTDP. ATP + dTMP <=> ADP + dTDP (R02094, EC 2.7.4.9). Catalysed by dTMP kinase: DGMP_10550.
6) dTDP <=> dTTP. ATP + dTDP <=> ADP + dTTP (R02093, EC 2.7.4.6). Catalysed by nucleoside-diphosphate kinase: ndk.

Deoxyribonucleotide biosynthesis, ADP/GDP/CDP/UDP => dATP/dGTP/dCTP/dUTP (module M00053, partly present)
1) ADP => dADP. dADP + Thioredoxin disulfide + H2O <=> Thioredoxin + ADP (R02017, EC 1.17.4.1). Catalysed by ribonucleoside-diphosphate reductase alpha chain: nrdJ.
2) dADP => dATP. ATP + dADP <=> ADP + dATP (R01137, EC 2.7.4.6). Catalysed by nucleoside-diphosphate kinase: ndk.
3) New starting compound: GDP => dGDP. dGDP + Thioredoxin disulfide + H2O <=> GDP + Thioredoxin (R02019, EC 1.17.4.1). Catalysed by ribonucleoside-diphosphate reductase alpha chain: nrdJ.
4) dGDP => dGTP. ATP + dGDP <=> ADP + dGTP (R01857, EC 2.7.4.6). Catalysed by nucleoside-diphosphate kinase: ndk.
5) New starting compound: CDP => dCDP. dCDP + Thioredoxin disulfide + H2O <=> Thioredoxin + CDP (R02024, EC 1.17.4.1). Catalysed by ribonucleoside-diphosphate reductase alpha chain: nrdJ.
6) dCDP <=> dCTP. ATP + dCDP <=> ADP + dCTP (R02326, EC 2.7.4.6). Catalysed by nucleoside-diphosphate kinase: ndk.
7) New starting compound: UDP => dUDP. Reaction R02018 (nrdJ), as in step 1 of module M00938.
8) dUDP <=> dUTP. Reaction R02331 (ndk), as in step 2 of module M00938.

Further reactions
Uracil => UMP. UMP + Diphosphate <=> Uracil + 5-Phospho-alpha-D-ribose 1-diphosphate (R00966, EC 2.4.2.9). Catalysed by uracil phosphoribosyltransferase: upp (DGMP_31070); pyrimidine operon attenuation protein / uracil phosphoribosyltransferase: pyrR (DGMP_09930).
UMP => Uridine. UMP + H2O <=> Uridine + Orthophosphate (R00963, EC 3.1.3.5). Catalysed by 5'-nucleotidase: DGMP_25650; 5'/3'-nucleotidase: surE (DGMP_33440); 5'-nucleotidase / UDP-sugar diphosphatase: DGMP_36810.
dUMP => dUDP. ATP + dUMP <=> ADP + dUDP (R02098, EC 2.7.4.9). Catalysed by dTMP kinase: DGMP_10550.
dUMP => Deoxyuridine. dUMP + H2O <=> Deoxyuridine + Orthophosphate (R02102, EC 3.1.3.5). Catalysed by 5'-nucleotidase: DGMP_25650; 5'/3'-nucleotidase: surE; 5'-nucleotidase / UDP-sugar diphosphatase: DGMP_36810.
dTMP => Thymidine. dTMP + H2O <=> Thymidine + Orthophosphate (R01569, EC 3.1.3.5). Catalysed by 5'-nucleotidase: DGMP_25650; 5'/3'-nucleotidase: surE; 5'-nucleotidase / UDP-sugar diphosphatase: DGMP_36810.
dTTP => dTMP. dTTP + H2O <=> dTMP + Diphosphate (R11323, EC 3.6.1.-). Catalysed by nucleoside triphosphate pyrophosphatase: DGMP_19550.
UTP => UMP. UTP + H2O <=> UMP + Diphosphate (R00662, EC 3.6.1.-). Catalysed by nucleoside triphosphate pyrophosphatase: DGMP_19550.
UTP => dUTP. UTP + Formate <=> dUTP + CO2 + H2O (R11635, EC 1.1.98.6). Catalysed by ribonucleoside-triphosphate reductase (formate): DGMP_36830.
CTP => CMP. CTP + H2O <=> CMP + Diphosphate (R00515, EC 3.6.1.-). Catalysed by nucleoside triphosphate pyrophosphatase: DGMP_19550.
CMP => Cytidine. CMP + H2O <=> Cytidine + Orthophosphate (R00511, EC 3.1.3.5). Catalysed by 5'-nucleotidase: DGMP_25650; 5'/3'-nucleotidase: surE; 5'-nucleotidase / UDP-sugar diphosphatase: DGMP_36810.
CMP <=> CDP. ATP + CMP <=> ADP + CDP (R00512, EC 2.7.4.25). Catalysed by CMP/dCMP kinase: cmk (DGMP_34040).
dCTP => dCMP. dCTP + H2O <=> dCMP + Diphosphate (R01668, EC 3.6.1.12). Catalysed by dCTP diphosphatase: DGMP_29940.
dCMP => dUMP. dCMP + H2O <=> dUMP + Ammonia (R01663, EC 3.5.4.12). Catalysed by dCMP deaminase: DGMP_14940.
dCMP => Deoxycytidine. dCMP + H2O <=> Deoxycytidine + Orthophosphate (R01664, EC 3.1.3.5). Catalysed by 5'-nucleotidase: DGMP_25650; 5'/3'-nucleotidase: surE; 5'-nucleotidase / UDP-sugar diphosphatase: DGMP_36810.
dCMP <=> dCDP. ATP + dCMP <=> ADP + dCDP (R01665, EC 2.7.4.25). Catalysed by CMP/dCMP kinase: cmk.
2'-Deoxy-5-hydroxymethylcytidine-5'-diphosphate => 2'-Deoxy-5-hydroxymethylcytidine-5'-triphosphate. 2'-Deoxy-5-hydroxymethylcytidine-5'-diphosphate + ATP <=> 2'-Deoxy-5-hydroxymethylcytidine-5'-triphosphate + ADP (R00139, EC 2.7.4.6). Catalysed by nucleoside-diphosphate kinase: ndk.
CTP => dCTP. CTP + Formate <=> dCTP + CO2 + H2O (R11636, EC 1.1.98.6). Catalysed by ribonucleoside-triphosphate reductase (formate): DGMP_36830.
3'-UMP => Uridine. 3'-UMP + H2O <=> Uridine + Orthophosphate (R01877, EC 3.1.3.6). Catalysed by 5'/3'-nucleotidase: surE.
3'-CMP => Cytidine. 3'-CMP + H2O <=> Cytidine + Orthophosphate (R02370, EC 3.1.3.6). Catalysed by 5'/3'-nucleotidase: surE.

Compounds on the reference map, across all species
UDP; DNA; RNA; CMP; CTP; L-Glutamine; UTP; Urea; beta-Alanine; UMP; Uracil; CDP; 5-Phospho-alpha-D-ribose 1-diphosphate; Carbamoyl phosphate; Thymine; Thymidine; 3-Oxopropanoate; dCMP; Orotate; Uridine; (S)-Dihydroorotate; dTDP; dTMP; dUMP; Cytosine; Malonate; 5,6-Dihydrouracil; N-Carbamoyl-L-aspartate; dCTP; dTTP; dUTP; Cytidine; Deoxyuridine; 2-Deoxy-D-ribose 1-phosphate; dCDP; Barbiturate; Deoxycytidine; 3',5'-Cyclic CMP; 3-Hydroxypropanoate; Orotidine 5'-phosphate; Pseudouridine 5'-phosphate; (R)-3-Amino-2-methylpropanoate; dUDP; 3'-UMP; Carbamate; Pseudouridine; Methylmalonate; 2',3'-Cyclic CMP; 2',3'-Cyclic UMP; 5-Methylcytosine; 3-Ureidopropionate; 5-Hydroxymethyldeoxycytidylate; 5-Methylbarbiturate; 3'-CMP; P1,P4-Bis(5'-uridyl) tetraphosphate; 2'-Deoxy-5-hydroxymethylcytidine-5'-diphosphate; 2'-Deoxy-5-hydroxymethylcytidine-5'-triphosphate; 3-Oxo-3-ureidopropanoate; (Z)-3-Ureidoacrylate peracid; (Z)-3-Peroxyaminoacrylate; Aminoacrylate; Ureidoacrylate; 3-Oxo-3-ureidoisobutyrate; (R)-5,6-Dihydrothymine; (R)-3-Ureidoisobutyrate; 3',5'-Cyclic UMP

Modules complete in this genome
Pyrimidine ribonucleotide biosynthesis, UMP => UDP/UTP,CDP/CTP (M00052)

Related pathways
Pentose phosphate pathway; Arginine biosynthesis; Alanine, aspartate and glutamate metabolism; Valine, leucine and isoleucine degradation; beta-Alanine metabolism
